A KEGG organism pathway
Organism: Thermus thermophilus HB27 (Prokaryotes > Bacteria > Deinococcota > Thermus)
Derived from the reference map by orthology, which does not show that the pathway is active here.

## Reaction sequence 1
1. 5-Phospho-alpha-D-ribose 1-diphosphate <=> 1-(5-Phospho-D-ribosyl)-ATP. 1-(5-Phospho-D-ribosyl)-ATP + Diphosphate <=> ATP + 5-Phospho-alpha-D-ribose 1-diphosphate (R01071, EC 2.4.2.17). Catalysed by ATP phosphoribosyltransferase: TT_C1866; ATP phosphoribosyltransferase regulatory subunit: TT_C1865.
2. 1-(5-Phospho-D-ribosyl)-ATP => Phosphoribosyl-AMP. 1-(5-Phospho-D-ribosyl)-ATP + H2O <=> Phosphoribosyl-AMP + Diphosphate (R04035, EC 3.6.1.31). Catalysed by phosphoribosyl-AMP cyclohydrolase / phosphoribosyl-ATP pyrophosphohydrolase: TT_C1080.
3. Phosphoribosyl-AMP => 5-(5-Phospho-D-ribosylaminoformimino)-1-(5-phosphoribosyl)-imidazole-4-carboxamide. Phosphoribosyl-AMP + H2O <=> 5-(5-Phospho-D-ribosylaminoformimino)-1-(5-phosphoribosyl)-imidazole-4-carboxamide (R04037, EC 3.5.4.19). Catalysed by phosphoribosyl-AMP cyclohydrolase / phosphoribosyl-ATP pyrophosphohydrolase: TT_C1080.
4. 5-(5-Phospho-D-ribosylaminoformimino)-1-(5-phosphoribosyl)-imidazole-4-carboxamide <=> N-(5'-Phospho-D-1'-ribulosylformimino)-5-amino-1-(5''-phospho-D-ribosyl)-4-imidazolecarboxamide (R04640, EC 5.3.1.16). Catalysed by phosphoribosylformimino-5-aminoimidazole carboxamide ribotide isomerase: TT_C0801.
5. N-(5'-Phospho-D-1'-ribulosylformimino)-5-amino-1-(5''-phospho-D-ribosyl)-4-imidazolecarboxamide => D-erythro-1-(Imidazol-4-yl)glycerol 3-phosphate. N-(5'-Phospho-D-1'-ribulosylformimino)-5-amino-1-(5''-phospho-D-ribosyl)-4-imidazolecarboxamide + L-Glutamine <=> D-erythro-1-(Imidazol-4-yl)glycerol 3-phosphate + 1-(5'-Phosphoribosyl)-5-amino-4-imidazolecarboxamide + L-Glutamate (R04558, EC 4.3.2.10). Catalysed by imidazole glycerol-phosphate synthase subunit HisF: hisF (TT_C1079); imidazole glycerol-phosphate synthase subunit HisH: hisH (TT_C0062).
6. D-erythro-1-(Imidazol-4-yl)glycerol 3-phosphate => 3-(Imidazol-4-yl)-2-oxopropyl phosphate. D-erythro-1-(Imidazol-4-yl)glycerol 3-phosphate <=> 3-(Imidazol-4-yl)-2-oxopropyl phosphate + H2O (R03457, EC 4.2.1.19). Catalysed by imidazoleglycerol-phosphate dehydratase: TT_C0061.
7. 3-(Imidazol-4-yl)-2-oxopropyl phosphate <=> L-Histidinol phosphate. L-Histidinol phosphate + 2-Oxoglutarate <=> 3-(Imidazol-4-yl)-2-oxopropyl phosphate + L-Glutamate (R03243, EC 2.6.1.9). Catalysed by histidinol-phosphate aminotransferase: TT_C0060, TT_P0022.
8. L-Histidinol phosphate => L-Histidinol. L-Histidinol phosphate + H2O <=> L-Histidinol + Orthophosphate (R03013, EC 3.1.3.15). Catalysed by histidinol-phosphatase (PHP family): TT_C1652.
9. L-Histidinol => L-Histidinal. L-Histidinol + NAD+ <=> L-Histidinal + NADH + H+ (R03012, EC 1.1.1.23). Catalysed by histidinol dehydrogenase: TT_C0370.
10. L-Histidinal => L-Histidine. L-Histidinal + H2O + NAD+ <=> L-Histidine + NADH + H+ (R01163, EC 1.1.1.23). Catalysed by histidinol dehydrogenase: TT_C0370.

Name of this pathway: Histidine metabolism - Thermus thermophilus HB27
KEGG pathway tth00340
Class: Metabolism > Amino acid metabolism

## Modules complete in this genome
* Histidine biosynthesis, PRPP => histidine (M00026)
